# Protein translocation > endoplasmic reticulum > GET post-translational insertion system > GET4-GET5 scaffold subcomplex > GET3-recruitment component GET4

Organism: Helianthus annuus
Source: MapMan bin assignment (PLAZA 5.0)

Genes assigned to this bin (2):
- HanXRQChr14g0453411
- HanXRQChr07g0195941

Identifier: 23.3.2.3.1
Parent bin: Protein translocation > endoplasmic reticulum > GET post-translational insertion system > GET4-GET5 scaffold subcomplex
